Organism: Manihot esculenta
Source: CassavaCyc table of unknown date (computationally predicted pathway/genome database)

Reactions in order:
1. NADH + H2O => (R)-NADHX (spontaneous)
2. (R)-NADHX => (S)-NADHX (EC 5.1.99.6)
   enzyme: NADHX epimerase, encoded by Manes.02G147500, Manes.18G062000
3. NADH + H2O => (S)-NADHX (spontaneous)
4. ATP + (S)-NADHX => H+ + phosphate + NADH + ADP (EC 4.2.1.93)
   enzyme: ATP-dependent NADH-hydrate dehydratase, encoded by Manes.03G183100
   follows step 2

Genes (3): Manes.02G147500, Manes.18G062000, Manes.03G183100

Pathway name: NADH repair

Identifier: PWY-6938
Pathway class: Generation of Precursor Metabolites and Energy
Evidence in the reference record: computational

Summary (from the reference record of this pathway):
Studies in the 1950's have shown that glyceraldehyde 3-phosphate dehydrogenase slowly catalyzes the formation of a hydrated form of NADH, called NADHX, from NADH [PMID 13174589]. The equilibrium of this hydration reaction is in favor (100/1) of the hydrated form [PMID 3061454], making the reaction virtually irreversible. In addition, NADHX can be formed spontaneously from NADH under slightly acidic conditions.

NADHX and NADPHX are inhibitors of several dehydrogenases [PMID 9851831] and it is thus important to eliminate them. This is achieved by the enzyme ATP-dependent NAD(P)H-hydrate dehydratase which has been originally described from yeast [Meinhart56]. Upon identification of the yeast enzyme it was found that homologs are found in the overwhelming majority of eukaryotes and prokaryotes. The human and yeast enzymes also accept (S)-NADPHX, with higher maximal activity [PMID 21994945].

Since both (R)-NADHX and (S)-NADHX are formed, but ATP-dependent NAD(P)H-hydrate dehydratase can only accept the S-form, the R form needs to be epimerized to the S-form before it can converted back to NADH. This is achieved by the enzyme NADHX epimerase [PMID 21994945].

While the two enzymes are encoded by two different genes in yeast and humans, in Escherichia coli a single bifunctional protein (encoded by the YjeF gene) is responsible for catalyzing both reactions. However, that protein differs from the eukaryotic proteins by using ADP rather than ATP to drive the dehydration reaction [PMID 21994945].
